Molybdopterin biosynthesis in Monascus purpureus

Class: Cofactor biosynthesis. Proteins placed by automatic annotation (unreviewed entries).

Member: molybdopterin synthase (EC 2.8.1.12). Genes: MOCS2 (MPDQ_005235, A0A507R0B3)
  2 [molybdopterin-synthase sulfur-carrier protein]-C-terminal-Gly-aminoethanethioate + cyclic pyranopterin phosphate + H2O = molybdopterin + 2 [molybdopterin-synthase sulfur-carrier protein]-C-terminal Gly-Gly + 2 H(+) [RHEA:26333]
Member: molybdopterin molybdotransferase (EC 2.10.1.1); molybdopterin adenylyltransferase (EC 2.7.7.75). Genes: MPDQ_002357 (A0A507QKM0), MPDQ_000625 (A0A507QPG0)
  adenylyl-molybdopterin + molybdate = Mo-molybdopterin + AMP + H(+) [RHEA:35047]
  molybdopterin + ATP + H(+) = adenylyl-molybdopterin + diphosphate [RHEA:31331]
Member: molybdopterin-synthase adenylyltransferase (EC 2.7.7.80); molybdopterin synthase sulfurtransferase (EC 2.8.1.11). Genes: UBA4 (MPDQ_008114, A0A507QQQ1)
  [molybdopterin-synthase sulfur-carrier protein]-C-terminal Gly-Gly + ATP + H(+) = [molybdopterin-synthase sulfur-carrier protein]-C-terminal Gly-Gly-AMP + diphosphate [RHEA:43616]
  [molybdopterin-synthase sulfur-carrier protein]-C-terminal Gly-Gly-AMP + S-sulfanyl-L-cysteinyl-[cysteine desulfurase] + AH2 = [molybdopterin-synthase sulfur-carrier protein]-C-terminal-Gly-aminoethanethioate + L-cysteinyl-[cysteine desulfurase] + A + AMP + 2 H(+) [RHEA:48612]
Member: cyclic pyranopterin monophosphate synthase (EC 4.6.1.17). Genes: MPDQ_001150 (A0A507R440)
  (8S)-3',8-cyclo-7,8-dihydroguanosine 5'-triphosphate = cyclic pyranopterin phosphate + diphosphate [RHEA:49580]
